Organism: Dorea phocaeensis. Proteins placed by automatic annotation (unreviewed entries).

Sub-pathway: (S)-tetrahydrodipicolinate from L-aspartate
Step 1 of 4: aspartate kinase (EC 2.7.2.4). Genes: G5A66_00600 (A0A850HFB1), G5A66_02470 (A0A850HH89)
  L-aspartate + ATP = 4-phospho-L-aspartate + ADP [RHEA:23776]
Step 3 of 4: 4-hydroxy-tetrahydrodipicolinate synthase (EC 4.3.3.7). Genes: dapA (G5A66_02515, A0A850HGE2)
  L-aspartate 4-semialdehyde + pyruvate = (2S,4S)-4-hydroxy-2,3,4,5-tetrahydrodipicolinate + H2O + H(+) [RHEA:34171]
Step 4 of 4: 4-hydroxy-tetrahydrodipicolinate reductase (EC 1.17.1.8). Genes: dapB (G5A66_02510, A0A850HG54), dapB (G5A66_05655, A0A850HNR6)
  (S)-2,3,4,5-tetrahydrodipicolinate + NAD(+) + H2O = (2S,4S)-4-hydroxy-2,3,4,5-tetrahydrodipicolinate + NADH + H(+) [RHEA:35323]
  (S)-2,3,4,5-tetrahydrodipicolinate + NADP(+) + H2O = (2S,4S)-4-hydroxy-2,3,4,5-tetrahydrodipicolinate + NADPH + H(+) [RHEA:35331]

Sub-pathway: DL-2,6-diaminopimelate from (S)-tetrahydrodipicolinate
Step 1 of 1: diaminopimelate dehydrogenase (EC 1.4.1.16). Genes: G5A66_10850 (A0A850HMD2)
  meso-2,6-diaminopimelate + NADP(+) + H2O = (S)-2-amino-6-oxoheptanedioate + NH4(+) + NADPH + H(+) [RHEA:13561]

Sub-pathway: LL-2,6-diaminopimelate from (S)-tetrahydrodipicolinate (aminotransferase route)
Step 1 of 1: LL-diaminopimelate aminotransferase (EC 2.6.1.83). Genes: dapL (G5A66_05010, A0A850HHR2)
  (2S,6S)-2,6-diaminopimelate + 2-oxoglutarate = (S)-2,3,4,5-tetrahydrodipicolinate + L-glutamate + H2O + H(+) [RHEA:23988]

Sub-pathway: DL-2,6-diaminopimelate from LL-2,6-diaminopimelate
Step 1 of 1: diaminopimelate epimerase (EC 5.1.1.7). Genes: dapF (G5A66_07255, A0A850HJH9), dapF (G5A66_06080, A0A850HJI2)
  (2S,6S)-2,6-diaminopimelate = meso-2,6-diaminopimelate [RHEA:15393]

Pathway: L-lysine biosynthesis via DAP pathway (amino-acid biosynthesis) in Dorea phocaeensis.
